EMBL GEMs Ruegeria atlantica CECT 4292: Inorganic Ion Transport and Metabolism
Organism: Ruegeria atlantica CECT 4292
33 reactions and 26 genes.
The model file names no subsystems; reactions are grouped by the subsystem or pathway that their identifiers have in BiGG, VMH, KEGG or MetaCyc, so a group may be only a fragment of its pathway.

reaction | equation | compartment | EC | gene rule | PMID
ASR: Arsenate reductase | Arsenate + 2 Reduced glutathione -> Arsenite + Oxidized glutathione + H2O | cytosol | 1.20.4.1 | arsC [WP_058275815_1] | -
CAt6pp: Calcium / sodium antiporter (1:1) | Calcium [cytosol] + Sodium [periplasm] <-> Sodium [cytosol] + Calcium [periplasm] | several | - | RUA4292_RS18220 [WP_058278873_1] | -
CLt3_2pp: Chloride transport out via proton antiport (2:1) (periplasm) | H+ [cytosol] + 2 Chloride [periplasm] -> 2 Chloride [cytosol] + H+ [periplasm] | several | - | RUA4292_RS22245 [WP_058279588_1] | -
COBALT2t3pp: Cobalt (Co+2) transport out via proton antiport (periplasm) | Co2+ [cytosol] + H+ [periplasm] -> H+ [cytosol] + Co2+ [periplasm] | several | - | RUA4292_RS07855 [WP_058277087_1] | -
CU1Opp: Cuprous Oxidase (Cu+1) | 4 Cu+ + 4 H+ + O2 -> 4 Cu2+ + 2 H2O | periplasm | 1.16.3 | RUA4292_RS11010 [WP_058277626_1] | -
CU2tpp: Copper transport in via permease (no H+) | Cu2+ [periplasm] -> Cu2+ [cytosol] | several | - | - | -
FDMO: FMNH2-dependent monooxygenase | Reduced FMN + Isethionic acid + O2 -> FMN + Glycolaldehyde + H+ + H2O + Sulfite | cytosol | 1.14.14.5 | RUA4292_RS22765 [WP_058279682_1] | -
FDMO2: FMNH2-dependent monooxygenase (methanesulfonate) | Reduced FMN + Methanesulfonate + O2 -> Formaldehyde + FMN + H+ + H2O + Sulfite | cytosol | 1.14.14.5 | RUA4292_RS22765 [WP_058279682_1] | -
FDMO3: FMNH2-dependent monooxygenase (ethanesulfonate) | Ethanesulfonate + Reduced FMN + O2 -> Acetaldehyde + FMN + H+ + H2O + Sulfite | cytosol | - | RUA4292_RS22765 [WP_058279682_1] | -
FDMO4: FMNH2-dependent monooxygenase (butanesulfonate) | Butanesulfonate + Reduced FMN + O2 -> Butanal + FMN + H+ + H2O + Sulfite | cytosol | 1.14.14.5 | RUA4292_RS22765 [WP_058279682_1] | -
FDMO6: FMNH2-dependent monooxygenase (sulfoacetate) | Reduced FMN + O2 + Sulfoacetate -> FMN + Glyoxylate + H+ + H2O + Sulfite | cytosol | - | RUA4292_RS22765 [WP_058279682_1] | -
FEENTERabcpp: Fe-enterobactin transport via ABC system (periplasm) | ATP [cytosol] + H2O [cytosol] + Fe-enterobactin [periplasm] -> ADP [cytosol] + Fe-enterobactin [cytosol] + H+ [cytosol] + Phosphate [cytosol] | several | 3.6.3.34 | - | -
FEENTERR1: Fe-enterobactin reduction (Fe(III)-unloading) | Flavin adenine dinucleotide reduced + 2 Fe-enterobactin -> 2 Enterochelin + Flavin adenine dinucleotide oxidized + 2 Fe2+ + 2 H+ | cytosol | - | - | -
FE2t3pp: Iron (Fe+2) transport out via proton antiport (periplasm) | Fe2+ [cytosol] + H+ [periplasm] -> H+ [cytosol] + Fe2+ [periplasm] | several | - | RUA4292_RS07855 [WP_058277087_1] | -
FEROpp: Ferroxidase | 4 Fe2+ + 4 H+ + O2 -> 4 Fe3+ + 2 H2O | periplasm | 1.16.3.1 | RUA4292_RS11010 [WP_058277626_1] | -
FE3abcpp: Iron (III) transport via ABC system (periplasm to cytoplasm) | ATP [cytosol] + H2O [cytosol] + Fe3+ [periplasm] -> ADP [cytosol] + Fe3+ [cytosol] + H+ [cytosol] + Phosphate [cytosol] | several | 3.6.3.30 | RUA4292_RS18240 [WP_058273632_1] and RUA4292_RS16270 [WP_058278569_1] and RUA4292_RS20180 [WP_058279212_1] | -
FEENTERtex: Enterochelin transport (secretion periplasm) | Enterochelin [periplasm] + H+ [periplasm] -> H+ [cytosol] + Enterochelin [extracellular space] | several | - | RUA4292_RS00635 [WP_058275852_1] | -
MN2t3pp: Manganese (Mn+2) transport out via proton antiport (periplasm) | Mn2+ [cytosol] + H+ [periplasm] -> H+ [cytosol] + Mn2+ [periplasm] | several | - | RUA4292_RS07855 [WP_058277087_1] | -
MOBDabcpp: Molybdate transport via ABC system (periplasm) | ATP [cytosol] + H2O [cytosol] + Molybdate [periplasm] -> ADP [cytosol] + H+ [cytosol] + Molybdate [cytosol] + Phosphate [cytosol] | several | 3.6.3.29 | modC [WP_058278494_1] and modB [WP_058278495_1] and WP_082637150.1 | -
NAt3pp: Sodium transport out via proton antiport (cytoplasm to periplasm) | Sodium [cytosol] + H+ [periplasm] -> H+ [cytosol] + Sodium [periplasm] | several | - | RUA4292_RS06350 [WP_058276833_1] or WP_058277729.1 or RUA4292_RS13890 [WP_058278074_1] or RUA4292_RS15135 [WP_058278357_1] | -
NH4tpp: Ammonia reversible transport (periplasm) | Ammonium [periplasm] <-> Ammonium [cytosol] | several | - | RUA4292_RS14005 [WP_058278096_1] (can also be spontaneous) | -
NI2t3pp: Nickle (Ni+2) transport out via proton antiport (periplasm) | Nickel [cytosol] + H+ [periplasm] -> H+ [cytosol] + Nickel [periplasm] | several | - | RUA4292_RS07855 [WP_058277087_1] | -
O2tpp: O2 transport via diffusion (periplasm) | O2 [periplasm] <-> O2 [cytosol] | several | - | none (spontaneous) | -
SALCHS4FEabcpp: Salmochelin S4 Fe III transport via ABC system periplasm | ATP [cytosol] + H2O [cytosol] + Salmochelin-S4-Fe-III [periplasm] -> ADP [cytosol] + H+ [cytosol] + Phosphate [cytosol] + Salmochelin-S4-Fe-III [cytosol] | several | - | - | -
SALCHS4FER1: Salmochelin S4 Fe III reduction Fe III unloading | Flavin adenine dinucleotide reduced + 2 Salmochelin-S4-Fe-III -> Flavin adenine dinucleotide oxidized + 2 Fe2+ + 2 H+ + 2 Salmochelin-S4 | cytosol | - | - | -
SALCHS4tex: Salmochelin S4 transport secretion periplasm | H+ [periplasm] + Salmochelin-S4 [periplasm] -> H+ [cytosol] + Salmochelin-S4 [extracellular space] | several | - | - | -
SULabcpp: Sulfate transport via ABC system (periplasm) | ATP [cytosol] + H2O [cytosol] + Sulfate [periplasm] -> ADP [cytosol] + H+ [cytosol] + Phosphate [cytosol] + Sulfate [cytosol] | several | 3.6.3.25 | modC [WP_058278494_1] and modB [WP_058278495_1] and WP_082637150.1 | -
CD2t3pp: Cadmium (Cd+2) transport out via proton antiport (periplasm) | Cadmium [cytosol] + H+ [periplasm] -> H+ [cytosol] + Cadmium [periplasm] | several | - | RUA4292_RS07855 [WP_058277087_1] | -
CD2tpp: Cadmium (+2) transport in via permease (no H+) | Cadmium [periplasm] -> Cadmium [cytosol] | several | - | - | -
Kt2pp: Potassium transport in via proton symport (periplasm) | H+ [periplasm] + Potassium [periplasm] -> H+ [cytosol] + Potassium [cytosol] | several | - | RUA4292_RS00220 [WP_058275786_1] or trkA [WP_058278086_1] or WP_058278480.1 or (RUA4292_RS10960 [WP_058277617_1] and trkA [WP_058278086_1]) | -
Kt3pp: Potassium transport out via proton antiport (periplasm) | Potassium [cytosol] + H+ [periplasm] -> H+ [cytosol] + Potassium [periplasm] | several | - | RUA4292_RS06350 [WP_058276833_1] or RUA4292_RS11290 [WP_058277670_1] or WP_058277729.1 or RUA4292_RS13890 [WP_058278074_1] | -
ZN2t3pp: Zinc (Zn+2) transport out via proton antiport (periplasm) | Zinc [cytosol] + H+ [periplasm] -> H+ [cytosol] + Zinc [periplasm] | several | - | RUA4292_RS07855 [WP_058277087_1] | -
ZNabcpp: Zinc (Zn+2) transport via ABC system (periplasm) | ATP [cytosol] + H2O [cytosol] + Zinc [periplasm] -> ADP [cytosol] + H+ [cytosol] + Phosphate [cytosol] + Zinc [cytosol] | several | 3.6.3.5 | RUA4292_RS05465 [WP_058276686_1] and RUA4292_RS05470 [WP_058276687_1] and RUA4292_RS05480 [WP_058276688_1] | -